Phytohormone action > abscisic acid > perception and signalling
Panicum hallii, MapMan bin assignment (PLAZA 5.0)

Identifier: 11.1.2
Parent bin: Phytohormone action > abscisic acid
Child terms with annotated genes: Phytohormone action > abscisic acid > perception and signalling > receptor activities (15); Phytohormone action > abscisic acid > perception and signalling > signal transducer (AIP2) (1); Phytohormone action > abscisic acid > perception and signalling > signal transducer (RHA2) (1); Phytohormone action > abscisic acid > perception and signalling > signal transducer (KEG) (1); Phytohormone action > abscisic acid > perception and signalling > signal transducer (SDIR1) (1); Phytohormone action > abscisic acid > perception and signalling > perception modulator (ABAR) (1); Phytohormone action > abscisic acid > perception and signalling > perception modulator (SOAR) (1)

Phytohormone action > abscisic acid > perception and signalling > receptor activities (15):
- Pahal.2G005800
- Pahal.1G120300
- Pahal.2G007900
- Pahal.1G160500
- Pahal.7G278100
- Pahal.5G106800
- Pahal.1G093400
- Pahal.5G268700
- Pahal.3G199000
- Pahal.9G499100
- Pahal.9G524100
- Pahal.3G078900
- Pahal.4G110500
- Pahal.3G154400
- Pahal.9G375100

Phytohormone action > abscisic acid > perception and signalling > signal transducer (AIP2) (1):
Pahal.2G274700

Phytohormone action > abscisic acid > perception and signalling > signal transducer (RHA2) (1):
Pahal.4G174200

Phytohormone action > abscisic acid > perception and signalling > signal transducer (KEG) (1):
Pahal.3G293500

Phytohormone action > abscisic acid > perception and signalling > signal transducer (SDIR1) (1):
Pahal.9G515800

Phytohormone action > abscisic acid > perception and signalling > perception modulator (ABAR) (1):
- Pahal.7G013200

Phytohormone action > abscisic acid > perception and signalling > perception modulator (SOAR) (1):
- Pahal.7G189100
